Organism: Entomobacter blattae. Proteins placed by automatic annotation (unreviewed entries).

Sub-pathway: cob(II)yrinate a,c-diamide from sirohydrochlorin (anaerobic route)
Step 6 of 10: cobalt-precorrin-5B (C(1))-methyltransferase (EC 2.1.1.195). Genes: cbiD (JGUZn3_06370, A0A7H1NQ19)
  Co-precorrin-5B + S-adenosyl-L-methionine = Co-precorrin-6A + S-adenosyl-L-homocysteine [RHEA:26285]
Step 10 of 10: cobyrinate a,c-diamide synthase (glutamine-hydrolyzing) (EC 6.3.5.11). Genes: cobB_2 (JGUZn3_06360, A0A7H1NQ18)
  cob(II)yrinate + 2 L-glutamine + 2 ATP + 2 H2O = cob(II)yrinate a,c diamide + 2 L-glutamate + 2 ADP + 2 phosphate + 2 H(+) [RHEA:26289]

Sub-pathway: adenosylcobalamin from cob(II)yrinate a,c-diamide
Step 2 of 7: corrinoid adenosyltransferase (EC 2.5.1.17). Genes: cobO (JGUZn3_06500, A0A7H1NQ32)
  2 cob(II)yrinate a,c diamide + reduced [electron-transfer flavoprotein] + 2 ATP = 2 adenosylcob(III)yrinate a,c-diamide + 2 triphosphate + oxidized [electron-transfer flavoprotein] + 3 H(+) [RHEA:11528]
  2 cob(II)alamin + reduced [electron-transfer flavoprotein] + 2 ATP = 2 adenosylcob(III)alamin + 2 triphosphate + oxidized [electron-transfer flavoprotein] + 3 H(+) [RHEA:28671]
Step 2 of 7: corrinoid adenosyltransferase (EC 2.5.1.17). Genes: JGUZn3_11250 (A0A7H1NRE2)
  2 cob(II)alamin + reduced [electron-transfer flavoprotein] + 2 ATP = 2 adenosylcob(III)alamin + 2 triphosphate + oxidized [electron-transfer flavoprotein] + 3 H(+) [RHEA:28671]
  2 cob(II)yrinate a,c diamide + reduced [electron-transfer flavoprotein] + 2 ATP = 2 adenosylcob(III)yrinate a,c-diamide + 2 triphosphate + oxidized [electron-transfer flavoprotein] + 3 H(+) [RHEA:11528]
Step 5 of 7: adenosylcobinamide-phosphate guanylyltransferase (EC 2.7.7.62); adenosylcobinamide kinase (EC 2.7.1.156). Genes: cobP (JGUZn3_06490, A0A7H1NQ31)
  adenosylcob(III)inamide phosphate + GTP + H(+) = adenosylcob(III)inamide-GDP + diphosphate [RHEA:22712]
  adenosylcob(III)inamide + ATP = adenosylcob(III)inamide phosphate + ADP + H(+) [RHEA:15769]
  adenosylcob(III)inamide + GTP = adenosylcob(III)inamide phosphate + GDP + H(+) [RHEA:15765]
Step 7 of 7: adenosylcobinamide-GDP ribazoletransferase (EC 2.7.8.26). Genes: cobS_1 (JGUZn3_06340, A0A7H1NQ16)
  alpha-ribazole + adenosylcob(III)inamide-GDP = adenosylcob(III)alamin + GMP + H(+) [RHEA:16049]
  alpha-ribazole 5'-phosphate + adenosylcob(III)inamide-GDP = adenosylcob(III)alamin 5'-phosphate + GMP + H(+) [RHEA:23560]

Not placed at a step:
Other members. Genes: cobM (JGUZn3_06380, A0A7H1NQ20), cobL (JGUZn3_06400, A0A7H1NQ22), cobK (JGUZn3_06410, A0A7H1NQ23), cobJ (JGUZn3_06420, A0A7H1NQ24), cobI (JGUZn3_06430, A0A7H1NQ25), cobH (JGUZn3_06440, A0A7H1NQ26), cobQ (JGUZn3_06510, A0A7H1NQ33), cbiB (JGUZn3_06600, A0A7H1NQ42)

Pathway: adenosylcobalamin biosynthesis (cofactor biosynthesis) in Entomobacter blattae.
